Phenylacetate degradation in Adlercreutzia equolifaciens subsp. celatus DSM 18785

Class: Aromatic compound metabolism. Proteins placed by automatic annotation (unreviewed entries).

Member: phenylacetate--CoA ligase (EC 6.2.1.30). Genes: DMP10_08390 (A0A3N0AQZ0), DMP10_08425 (A0A3N0AQZ7)
  2-phenylacetate + ATP + CoA = phenylacetyl-CoA + AMP + diphosphate [RHEA:20956]
